Organism: Lolium perenne
Source: MapMan bin assignment (PLAZA 5.0)

Polygalacturonase activities (10):
V3.Lp_chr1_0G19102, V3.Lp_chr1_0G5294, V3.Lp_chr2_0G21018, V3.Lp_chr3_0G13652, V3.Lp_chr4_0G3080, V3.Lp_chr4_0G3084, V3.Lp_chr4_0G3088, V3.Lp_chr4_0G3094, V3.Lp_chr5_0G11446, V3.Lp_chr7_0.1G6100

Pectate lyase (9):
V3.Lp_chr4_0G5440, V3.Lp_chr1_0G8030, V3.Lp_chr6_0G6808, V3.Lp_chr7_0.1G784, V3.Lp_chr2_0G23276, V3.Lp_chr6_0G18258, V3.Lp_chr1_0G6218, V3.Lp_chr7_0.1G9204, V3.Lp_chr7_0.1G9080

Acetylesterase (17):
V3.Lp_chr3_0G26048, V3.Lp_chr3_0G26104, V3.Lp_chr3_0G26114, V3.Lp_chr3_0G11190, V3.Lp_chr3_0G26108, V3.Lp_chr3_0G26098, V3.Lp_chr4_0G12596, V3.Lp_chr3_0G26052, V3.Lp_chr2_0G20570, V3.Lp_chr3_0G11188, V3.Lp_chr1_0G956, V3.Lp_chr3_0G26092, V3.Lp_chr2_0G4176, V3.Lp_chr6_0G14104, V3.Lp_chr6_0G14106, V3.Lp_chr7_0.1G306, V3.Lp_chr1_0G10754

MapMan bin: Cell wall organisation > pectin > modification and degradation
Identifier: 21.3.5
Parent bin: Cell wall organisation > pectin
Child terms with annotated genes: Cell wall organisation > pectin > modification and degradation > polygalacturonase activities (10); Cell wall organisation > pectin > modification and degradation > pectate lyase (9); Cell wall organisation > pectin > modification and degradation > pectin acetylesterase (17)
